A KEGG organism pathway
Organism: Paracoccus ferrooxidans (Prokaryotes > Bacteria > Alphaproteobacteria > Paracoccus)
Derived from the reference map by orthology, which does not show that the pathway is active here.

Genes
- ribA (E3U26_06465): GTP cyclohydrolase II [K01497; EC 3.5.4.25]
- E3U26_15325: 3-deoxy-7-phosphoheptulonate synthase [K01626; EC 2.5.1.54]
- E3U26_20855: 3-deoxy-7-phosphoheptulonate synthase class II [K01626; EC 2.5.1.54]
- E3U26_11545: anthranilate synthase component I [K01657; EC 4.1.3.27]
- E3U26_11525: aminodeoxychorismate/anthranilate synthase component II [K01658; EC 4.1.3.27]
- E3U26_08045: long-chain fatty acid--CoA ligase [K01897; EC 6.2.1.3]
- E3U26_00940: ABC transporter ATP-binding protein [K01995]
- E3U26_01260: ABC transporter ATP-binding protein [K01995]
- E3U26_01720: ABC transporter ATP-binding protein [K01995]
- E3U26_08040: ABC transporter ATP-binding protein [K01995]
- E3U26_13355: ABC transporter ATP-binding protein [K01995]
- E3U26_13470: ABC transporter ATP-binding protein [K01995]
- E3U26_15310: ABC transporter ATP-binding protein [K01995]
- E3U26_16660: ABC transporter ATP-binding protein [K01995]
- E3U26_16675: ABC transporter ATP-binding protein [K01995]
- E3U26_16950: ABC transporter ATP-binding protein [K01995]
- E3U26_20840: ABC transporter ATP-binding protein [K01995]
- E3U26_00945: ABC transporter ATP-binding protein [K01996]
- E3U26_01265: ABC transporter ATP-binding protein [K01996]
- E3U26_01715: ABC transporter ATP-binding protein [K01996]
- E3U26_08020: ABC transporter ATP-binding protein [K01996]
- E3U26_13360: ABC transporter ATP-binding protein [K01996]
- E3U26_13475: ABC transporter ATP-binding protein [K01996]
- E3U26_15315: ABC transporter ATP-binding protein [K01996]
- E3U26_16665: ABC transporter ATP-binding protein [K01996]
- E3U26_16680: ABC transporter ATP-binding protein [K01996]
- E3U26_16945: ABC transporter ATP-binding protein [K01996]
- E3U26_20835: ABC transporter ATP-binding protein [K01996]
- E3U26_00930: branched-chain amino acid ABC transporter permease [K01997]
- E3U26_01270: branched-chain amino acid ABC transporter permease [K01997]
- E3U26_01730: branched-chain amino acid ABC transporter permease [K01997]
- E3U26_08035: branched-chain amino acid ABC transporter permease [K01997]
- E3U26_13345: branched-chain amino acid ABC transporter permease [K01997]
- E3U26_13460: branched-chain amino acid ABC transporter permease [K01997]
- E3U26_15300: branched-chain amino acid ABC transporter permease [K01997]
- E3U26_16650: branched-chain amino acid ABC transporter permease [K01997]
- E3U26_16685: branched-chain amino acid ABC transporter permease [K01997]
- E3U26_16960: branched-chain amino acid ABC transporter permease [K01997]
- E3U26_20830: branched-chain amino acid ABC transporter permease [K01997]
- E3U26_00935: branched-chain amino acid ABC transporter permease [K01998]
- E3U26_01275: branched-chain amino acid ABC transporter permease [K01998]
- E3U26_01725: branched-chain amino acid ABC transporter permease [K01998]
- E3U26_08030: branched-chain amino acid ABC transporter permease [K01998]
- E3U26_13350: branched-chain amino acid ABC transporter permease [K01998]
- E3U26_13465: branched-chain amino acid ABC transporter permease [K01998]
- E3U26_15305: branched-chain amino acid ABC transporter permease [K01998]
- E3U26_16690: branched-chain amino acid ABC transporter permease [K01998]
- E3U26_16955: branched-chain amino acid ABC transporter permease [K01998]
- E3U26_20825: branched-chain amino acid ABC transporter permease [K01998]
- E3U26_00925: ABC transporter substrate-binding protein [K01999]
- E3U26_01255: ABC transporter substrate-binding protein [K01999]
- E3U26_01735: branched-chain amino acid ABC transporter substrate-binding protein [K01999]
- E3U26_08025: ABC transporter permease [K01999]
- E3U26_13340: hypothetical protein [K01999]
- E3U26_13455: ABC transporter substrate-binding protein [K01999]
- E3U26_13485: ABC transporter substrate-binding protein [K01999]
- E3U26_15295: ABC transporter substrate-binding protein [K01999]
- E3U26_16645: branched-chain amino acid ABC transporter substrate-binding protein [K01999]
- E3U26_16670: ABC transporter substrate-binding protein [K01999]
- E3U26_16965: ABC transporter substrate-binding protein [K01999]
- E3U26_18480: amino acid ABC transporter substrate-binding protein [K01999]
- E3U26_20845: branched-chain amino acid ABC transporter substrate-binding protein [K01999]
- E3U26_05020: ABC transporter ATP-binding protein [K02031]
- E3U26_21460: ABC transporter ATP-binding protein [K02031]
- E3U26_21455: ABC transporter ATP-binding protein [K02032]
- E3U26_05010: ABC transporter permease [K02033]
- E3U26_21470: ABC transporter permease [K02033]
- E3U26_05015: ABC transporter permease [K02034]
- E3U26_21465: ABC transporter permease [K02034]
- E3U26_04975: ABC transporter substrate-binding protein [K02035]
- E3U26_17995: ABC transporter substrate-binding protein [K02035]
- E3U26_18545: ABC transporter substrate-binding protein [K02035]
- E3U26_21475: ABC transporter substrate-binding protein [K02035]
- E3U26_00520: ABC transporter ATP-binding protein [K02052]
- E3U26_02450: ABC transporter ATP-binding protein [K02052]
- E3U26_04895: ATP-binding cassette domain-containing protein [K02052]
- E3U26_11440: ABC transporter ATP-binding protein [K02052]
- E3U26_13175: ABC transporter ATP-binding protein [K02052]
- E3U26_14230: ABC transporter ATP-binding protein [K02052]
- E3U26_00535: ABC transporter permease [K02053]
- E3U26_04900: ABC transporter permease [K02053]
- E3U26_11460: ABC transporter permease [K02053]
- E3U26_13165: ABC transporter permease [K02053]
- E3U26_14235: ABC transporter permease subunit [K02053]
- E3U26_18980: alpha/beta fold hydrolase [K02053]
- E3U26_00530: ABC transporter permease [K02054]
- E3U26_04905: ABC transporter permease subunit [K02054]
- E3U26_11455: ABC transporter permease [K02054]
- E3U26_13170: ABC transporter permease [K02054]
- E3U26_00525: ABC transporter substrate-binding protein [K02055]
- E3U26_04910: ABC transporter substrate-binding protein [K02055]
- E3U26_11445: ABC transporter substrate-binding protein [K02055]
- E3U26_11450: ABC transporter substrate-binding protein [K02055]
- E3U26_13180: ABC transporter substrate-binding protein [K02055]
- E3U26_14240: extracellular solute-binding protein [K02055]
- E3U26_15680: ABC transporter substrate-binding protein [K02055]
- secA (E3U26_09365): preprotein translocase subunit SecA [K03070; EC 7.4.2.8]
- secB (E3U26_08535): preprotein translocase subunit SecB [K03071]
- secE (E3U26_05315): preprotein translocase subunit SecE [K03073]
- secG (E3U26_23575): preprotein translocase subunit SecG [K03075]
- secY (E3U26_05120): preprotein translocase subunit SecY [K03076]
- E3U26_19295: signal recognition particle protein [K03106; EC 3.6.5.4]
- ftsY (E3U26_19800): fused signal recognition particle receptor [K03110]
- yajC (E3U26_02970): preprotein translocase subunit YajC [K03210]
- yidC (E3U26_11920): YidC/Oxa1 family membrane protein insertase [K03217]
- hfq (E3U26_22000): host factor-I protein [K03666]
- E3U26_01900: HAMP domain-containing protein [K07645; EC 2.7.13.3]
- ribD (E3U26_03060): bifunctional diaminohydroxyphosphoribosylaminopyrimidine deaminase/5-amino-6-(5-phosphoribosylamino)uracil reductase RibD [K11752; EC 3.5.4.26, 1.1.1.193]
- trbB (E3U26_23705): P-type conjugative transfer ATPase TrbB [K20527; EC 7.4.2.8]
- E3U26_23690: conjugal transfer protein TrbE [K20530; EC 7.4.2.8]

This pathway is Quorum sensing - Paracoccus ferrooxidans.
KEGG pathway pfeo02024
Class: Cellular Processes > Cellular community - prokaryotes

Quorum sensing (QS) is a regulatory system that allows bacteria to share information about cell density and adjust gene expression accordingly. All QS bacteria produce and release chemical signal molecules called autoinducers (AIs) that increase in concentration as a function of cell density. The most commonly studied AIs belong to one of the following three categories: acylated homoserine lactones, also referred to as AI-1, used by Gram-negative bacteria; peptide signals, used by Gram-positive bacteria; and AI-2, used by both Gram-negative and Gram-positive bacteria. QS can be divided into at least 4 steps: production of AIs by the bacterial cell; release of AIs, either actively or passively, into the surrounding environment; recognition of AIs by specific receptors; and leading to changes in gene regulation once they exceed a threshold concentration. The processes controlled by QS include virulence, competence, conjugation, antibiotic production, motility, sporulation, and biofilm formation.
